Organism: Citrus clementina
Source: MapMan bin assignment (PLAZA 5.0)

Genes assigned to this bin (1):
- LOC18034118 (DEAD-box ATP-dependent RNA helicase 3, chloroplastic)

MapMan bin: RNA processing > organelle machinery > pre-mRNA splicing > plastidial RNA splicing > group-II intron splicing > basal splicing factor (RH3)
Identifier: 16.11.4.1.1.5
Parent bin: RNA processing > organelle machinery > pre-mRNA splicing > plastidial RNA splicing > group-II intron splicing
